Lactobacillus otakiensis DSM 19908 = JCM 15040 (Tjmoutinho/Lactobacillus): Glycine, serine and threonine metabolism
Organism: Lentilactobacillus otakiensis DSM 19908 = JCM 15040
19 reactions and 38 genes.
The model file names no subsystems; reactions are grouped by the subsystem or pathway that their identifiers have in BiGG, VMH, KEGG or MetaCyc, so a group may be only a fragment of its pathway.

reaction | equation | compartment | EC | gene rule | PMID
rxn00337_c: ATP:L-aspartate 4-phosphotransferase | ATP + L-Aspartate <=> ADP + 4-Phospho-L-aspartate | cytosol | 2.7.2.4 | (1423780_._3_._peg_._1437 or 1423780_._3_._peg_._1438 or 1423780_._3_._peg_._2349) or 1423780_._3_._peg_._1201 | -
rxn01643_c: L-Aspartate-4-semialdehyde:NADP+ oxidoreductase (phosphorylating) | NADPH + H+ + 4-Phospho-L-aspartate => NADP + Phosphate + L-Aspartate4-semialdehyde | cytosol | 1.2.1.11 | 1423780_._3_._peg_._1430 or 1423780_._3_._peg_._1430 | -
rxn01301_c: L-Homoserine:NAD+ oxidoreductase | NAD + L-Homoserine <=> NADH + H+ + L-Aspartate4-semialdehyde | cytosol | 1.1.1.3 | (1423780_._3_._peg_._2347 or 1423780_._3_._peg_._2348) or (1423780_._3_._peg_._2347 or 1423780_._3_._peg_._2348) | -
rxn01302_c: L-Homoserine:NADP+ oxidoreductase | NADP + L-Homoserine <=> NADPH + H+ + L-Aspartate4-semialdehyde | cytosol | 1.1.1.3 | (1423780_._3_._peg_._2347 or 1423780_._3_._peg_._2348) or (1423780_._3_._peg_._2347 or 1423780_._3_._peg_._2348) | -
rxn01102_c: ATP:(R)-glycerate 3-phosphotransferase | ATP + Glycerate <=> ADP + H+ + 3-Phosphoglycerate | cytosol | 2.7.1.31 | (1423780_._3_._peg_._3075 or 1423780_._3_._peg_._3076) or 1423780_._3_._peg_._2419 | -
rxn01101_c: 3-Phospho-D-glycerate:NAD+ 2-oxidoreductase | NAD + 3-Phosphoglycerate <=> NADH + H+ + 3-Phosphonooxypyruvate | cytosol | 1.1.1.95 | 1423780_._3_._peg_._139 or 1423780_._3_._peg_._1572 or 1423780_._3_._peg_._1786 or 1423780_._3_._peg_._2033 or 1423780_._3_._peg_._2034 or 1423780_._3_._peg_._2893 or 1423780_._3_._peg_._3028 or 1423780_._3_._peg_._930 | -
rxn02914_c: 3-Phosphoserine:2-oxoglutarate aminotransferase | 2-Oxoglutarate + phosphoserine <=> L-Glutamate + 3-Phosphonooxypyruvate | cytosol | 2.6.1.52 | 1423780_._3_._peg_._1787 | -
rxn01013_c: D-Glycerate:NADP+ 2-oxidoreductase | NADP + Glycerate <=> NADPH + H+ + Hydroxypyruvate | cytosol | 1.1.1.79, 1.1.1.81 | (1423780_._3_._peg_._2526 or 1423780_._3_._peg_._3029) or (1423780_._3_._peg_._2526 or 1423780_._3_._peg_._3029) | -
rxn01011_c: D-Glycerate:NAD+ 2-oxidoreductase | NAD + Glycerate <=> NADH + H+ + Hydroxypyruvate | cytosol | 1.1.1.26, 1.1.1.29, 1.1.1.81 | (1423780_._3_._peg_._2526 or 1423780_._3_._peg_._3029) or (1423780_._3_._peg_._2526 or 1423780_._3_._peg_._3029) or (1423780_._3_._peg_._2526 or 1423780_._3_._peg_._3029) | -
rxn01300_c: ATP:L-homoserine O-phosphotransferase | ATP + L-Homoserine <=> ADP + H+ + O-Phospho-L-homoserine | cytosol | 2.7.1.39 | 1423780_._3_._peg_._2345 | -
rxn01069_c: O-phospho-L-homoserine phosphate-lyase (adding water;L-threonine-forming) | H2O + O-Phospho-L-homoserine => Phosphate + L-Threonine | cytosol | 4.2.3.1, 4.2.99.2 | 1423780_._3_._peg_._2346 | -
rxn12191_c: rxn12191 | NADP + Choline <=> NADPH + H+ + Betaine aldehyde | cytosol | 1.1.1.-, 1.1.1.1 | 1423780_._3_._peg_._1165 or 1423780_._3_._peg_._1635 or 1423780_._3_._peg_._1636 or 1423780_._3_._peg_._1637 or 1423780_._3_._peg_._1638 or 1423780_._3_._peg_._218 or 1423780_._3_._peg_._219 or 1423780_._3_._peg_._400 or 1423780_._3_._peg_._401 or 1423780_._3_._peg_._929 | -
rxn10770_c: choline dehydrogenase | NAD + Choline <=> NADH + H+ + Betaine aldehyde | cytosol | 1.1.1.1 | 1423780_._3_._peg_._1165 or 1423780_._3_._peg_._1635 or 1423780_._3_._peg_._1636 or 1423780_._3_._peg_._1637 or 1423780_._3_._peg_._1638 or 1423780_._3_._peg_._218 or 1423780_._3_._peg_._219 or 1423780_._3_._peg_._400 or 1423780_._3_._peg_._401 or 1423780_._3_._peg_._929 | -
rxn00742_c: L-cystathionine cysteine-lyase (deaminating; 2-oxobutanoate-forming) | H2O + Cystathionine => NH3 + L-Cysteine + 2-Oxobutyrate | cytosol | 4.4.1.1 | 1423780_._3_._peg_._2513 | -
rxn00166_c: D-serine ammonia-lyase | D-Serine => NH3 + Pyruvate | cytosol | 4.3.1.18 | 1423780_._3_._peg_._2412 | -
rxn00270_c: S-Adenosyl-L-methionine:glycine N-methyltransferase | S-Adenosyl-homocysteine + H+ + Sarcosine => S-Adenosyl-L-methionine + Glycine | cytosol | 2.1.1.156, 2.1.1.162, 2.1.1.20 | - | -
rxn00692_c: 5,10-Methylenetetrahydrofolate:glycine hydroxymethyltransferase | H2O + Glycine + 5-10-Methylenetetrahydrofolate <=> L-Serine + Tetrahydrofolate | cytosol | 2.1.2.1 | 1423780_._3_._peg_._872 | -
rxn01964_c: L-serine hydro-lyase [adding 1-C-(indol-3-yl)glycerol 3-phosphate; L-tryptophan and glyceraldehyde-3-phosphate-forming] | L-Serine + Indoleglycerol phosphate => H2O + L-Tryptophan + Glyceraldehyde3-phosphate | cytosol | 4.2.1.20 | 1423780_._3_._peg_._2480 | -
rxn06600_c: S-aminomethyldihydrolipoylprotein:(6S)-tetrahydrofolate aminomethyltransferase (ammonia-forming) | Tetrahydrofolate + S-Aminomethyldihydrolipoylprotein => NH3 + 5-10-Methylenetetrahydrofolate + Dihydrolipolprotein | cytosol | 2.1.2.10 | 1423780_._3_._peg_._1908 | -